# Folate biosynthesis - Phosphitispora sp. TUW77
KEGG pathway phos00790
Organism: Phosphitispora sp. TUW77 (Prokaryotes > Bacteria > Clostridia > Phosphitispora)
Derived from the reference map by orthology, which does not show that the pathway is active here.
Only part of this genome's gene assignments is listed here.
Class: Metabolism > Metabolism of cofactors and vitamins

PreQ1 biosynthesis, GTP => 7-Aminomethyl-7-deazaguanine (module M00988, partly present)
1. GTP => Formamidopyrimidine nucleoside triphosphate. GTP + H2O <=> Formamidopyrimidine nucleoside triphosphate (R00428, EC 3.5.4.16). Catalysed by GTP cyclohydrolase IA: folE (ABFY19_07285).
2. Formamidopyrimidine nucleoside triphosphate => 2,5-Diaminopyrimidine nucleoside triphosphate. Formamidopyrimidine nucleoside triphosphate + H2O <=> 2,5-Diaminopyrimidine nucleoside triphosphate + Formate (R05046, EC 3.5.4.16). Catalysed by GTP cyclohydrolase IA: folE.
3. 2,5-Diaminopyrimidine nucleoside triphosphate <=> 2,5-Diamino-6-(5'-triphosphoryl-3',4'-trihydroxy-2'-oxopentyl)-amino-4-oxopyrimidine (R05048, EC 3.5.4.16). Catalysed by GTP cyclohydrolase IA: folE.
4. 2,5-Diamino-6-(5'-triphosphoryl-3',4'-trihydroxy-2'-oxopentyl)-amino-4-oxopyrimidine => 7,8-Dihydroneopterin 3'-triphosphate. 7,8-Dihydroneopterin 3'-triphosphate + H2O <=> 2,5-Diamino-6-(5'-triphosphoryl-3',4'-trihydroxy-2'-oxopentyl)-amino-4-oxopyrimidine (R04639, EC 3.5.4.16). Catalysed by GTP cyclohydrolase IA: folE.
5. 7,8-Dihydroneopterin 3'-triphosphate => 6-Carboxy-5,6,7,8-tetrahydropterin. 7,8-Dihydroneopterin 3'-triphosphate + H2O <=> 6-Carboxy-5,6,7,8-tetrahydropterin + Acetaldehyde + Triphosphate (R09959, EC 4.1.2.50). Catalysed by 6-pyruvoyltetrahydropterin/6-carboxytetrahydropterin synthase: queD (ABFY19_04935).
6. 6-Carboxy-5,6,7,8-tetrahydropterin => 7-Carboxy-7-carbaguanine. Reaction R10002.
7. 7-Carboxy-7-carbaguanine => 7-Cyano-7-carbaguanine. 2 ATP + Ammonia + 7-Carboxy-7-carbaguanine <=> 2 AMP + 2 Diphosphate + 7-Cyano-7-carbaguanine (R09978, EC 6.3.4.20). Catalysed by 7-cyano-7-deazaguanine synthase: queC (ABFY19_04940).
8. 7-Cyano-7-carbaguanine => 7-Aminomethyl-7-carbaguanine. Reaction R07605.

Further reactions
* 7,8-Dihydroneopterin => 6-(Hydroxymethyl)-7,8-dihydropterin. 7,8-Dihydroneopterin <=> Glycolaldehyde + 6-(Hydroxymethyl)-7,8-dihydropterin (R03504, EC 4.1.2.25). Catalysed by 7,8-dihydroneopterin aldolase/epimerase/oxygenase: folB (ABFY19_00650).
* 6-(Hydroxymethyl)-7,8-dihydropterin => 6-Hydroxymethyl-7,8-dihydropterin diphosphate. ATP + 6-(Hydroxymethyl)-7,8-dihydropterin <=> AMP + 6-Hydroxymethyl-7,8-dihydropterin diphosphate (R03503, EC 2.7.6.3). Catalysed by 2-amino-4-hydroxy-6-hydroxymethyldihydropteridine diphosphokinase: folK (ABFY19_00655).
* 6-(Hydroxymethyl)-7,8-dihydropterin => Dihydropteroate. 6-(Hydroxymethyl)-7,8-dihydropterin + 4-Aminobenzoate <=> Dihydropteroate + H2O (R03066, EC 2.5.1.15). Catalysed by dihydropteroate synthase: folP (ABFY19_00645).
* 6-Hydroxymethyl-7,8-dihydropterin diphosphate => Dihydropteroate. 6-Hydroxymethyl-7,8-dihydropterin diphosphate + 4-Aminobenzoate <=> Diphosphate + Dihydropteroate (R03067, EC 2.5.1.15). Catalysed by dihydropteroate synthase: folP.
* 7,8-Dihydroneopterin 3'-triphosphate => 6-Pyruvoyltetrahydropterin. 7,8-Dihydroneopterin 3'-triphosphate <=> 6-Pyruvoyltetrahydropterin + Triphosphate (R04286, EC 4.2.3.12). Catalysed by 6-pyruvoyltetrahydropterin/6-carboxytetrahydropterin synthase: queD.
* GTP => (8S)-3',8-Cyclo-7,8-dihydroguanosine 5'-triphosphate. GTP + S-Adenosyl-L-methionine + Reduced acceptor <=> (8S)-3',8-Cyclo-7,8-dihydroguanosine 5'-triphosphate + 5'-Deoxyadenosine + L-Methionine + Acceptor (R09394, EC 4.1.99.22). Catalysed by GTP 3',8-cyclase: moaA (ABFY19_02340).
* (8S)-3',8-Cyclo-7,8-dihydroguanosine 5'-triphosphate => Precursor Z. (8S)-3',8-Cyclo-7,8-dihydroguanosine 5'-triphosphate + H2O <=> Precursor Z + Diphosphate (R11372, EC 4.6.1.17). Catalysed by cyclic pyranopterin monophosphate synthase: moaC (ABFY19_02345).
* 7,8-Dihydroneopterin => 7,8-Dihydroxanthopterin. 7,8-Dihydroneopterin + Oxygen <=> 7,8-Dihydroxanthopterin + Formate + Glycolaldehyde (R11037, EC 1.13.11.81). Catalysed by 7,8-dihydroneopterin aldolase/epimerase/oxygenase: folB.
* 7,8-Dihydroneopterin <=> 7,8-Dihydromonapterin (R11073, EC 5.1.99.8). Catalysed by 7,8-dihydroneopterin aldolase/epimerase/oxygenase: folB.
* Chorismate => 4-Amino-4-deoxychorismate. Chorismate + 2 L-Glutamine + H2O <=> 4-Amino-4-deoxychorismate + 2 L-Glutamate + Ammonia (R12939, EC 2.6.1.123). Catalysed by 4-amino-4-deoxychorismate synthase (2-amino-4-deoxychorismate-forming) component II: pabA (ABFY19_07015); 4-amino-4-deoxychorismate synthase (2-amino-4-deoxychorismate-forming) component I: trpE (ABFY19_13625).
